Organism: Gordonibacter pamelaeae 7-10-1-b. Proteins placed by automatic annotation (unreviewed entries).

Sub-pathway: AMP from IMP
Step 1 of 2: adenylosuccinate synthase (EC 6.3.4.4). Genes: purA (GPA_12460, D6E861)
  IMP + L-aspartate + GTP = N(6)-(1,2-dicarboxyethyl)-AMP + GDP + phosphate + 2 H(+) [RHEA:15753]
Step 2 of 2: adenylosuccinate lyase (EC 4.3.2.2). Genes: GPA_11400 (D6E7Y3)
  N(6)-(1,2-dicarboxyethyl)-AMP = fumarate + AMP [RHEA:16853]
  (2S)-2-[5-amino-1-(5-phospho-beta-D-ribosyl)imidazole-4-carboxamido]succinate = 5-amino-1-(5-phospho-beta-D-ribosyl)imidazole-4-carboxamide + fumarate [RHEA:23920]

Pathway: AMP biosynthesis via de novo pathway (purine metabolism) in Gordonibacter pamelaeae 7-10-1-b.
